Organism: Coniosporium apollinis CBS 100218. Proteins placed by automatic annotation (unreviewed entries).

Member: sphingolipid 4-desaturase (EC 1.14.19.17). Genes: W97_02082 (R7YLR0)
  an N-acylsphinganine + 2 Fe(II)-[cytochrome b5] + O2 + 2 H(+) = an N-acylsphing-4-enine + 2 Fe(III)-[cytochrome b5] + 2 H2O [RHEA:46544]
Other members. Genes: W97_04681 (R7YUB3), W97_08623 (R7Z5H8)

Pathway: sphingolipid metabolism (lipid metabolism) in Coniosporium apollinis CBS 100218.
